Galactose metabolism in Woeseia oceani

Class: Carbohydrate metabolism. Proteins placed by automatic annotation (unreviewed entries).

Member: UDP-glucose 4-epimerase (EC 5.1.3.2). Genes: BA177_07025 (A0A193LKW8)
  UDP-alpha-D-glucose = UDP-alpha-D-galactose [RHEA:22168]
